# Protein homeostasis > ubiquitin-proteasome system > ubiquitin-fold protein deconjugation > ubiquitin deconjugation > UCH deubiquitinase activities > deubiquitinase (UCH1/2)

Organism: Capsicum annuum
Source: MapMan bin assignment (PLAZA 5.0)

Genes assigned to this bin (1):
- CAN.G3.18

Identifier: 19.2.3.1.3.1
Parent bin: Protein homeostasis > ubiquitin-proteasome system > ubiquitin-fold protein deconjugation > ubiquitin deconjugation > UCH deubiquitinase activities
